Organism: Pseudoflavonifractor capillosus ATCC 29799. Proteins placed by automatic annotation (unreviewed entries).

Sub-pathway: nicotinate D-ribonucleotide from nicotinate
Step 1 of 1: nicotinate phosphoribosyltransferase (EC 6.3.4.21). Genes: pncB (BACCAP_02375, A6NVY2)
  5-phospho-alpha-D-ribose 1-diphosphate + nicotinate + ATP + H2O = nicotinate beta-D-ribonucleotide + ADP + phosphate + diphosphate [RHEA:36163]

Sub-pathway: deamido-NAD(+) from nicotinate D-ribonucleotide
Step 1 of 1: nicotinate-nucleotide adenylyltransferase (EC 2.7.7.18); bis(5'-nucleosyl)-tetraphosphatase (symmetrical) (EC 3.6.1.41). Genes: BACCAP_04640 (A6P2B0)
  nicotinate beta-D-ribonucleotide + ATP + H(+) = deamido-NAD(+) + diphosphate [RHEA:22860]
  P(1),P(4)-bis(5'-adenosyl) tetraphosphate + H2O = 2 ADP + 2 H(+) [RHEA:24252]

Sub-pathway: NAD(+) from deamido-NAD(+) (L-Gln route)
Step 1 of 1: NAD(+) synthase (glutamine-hydrolyzing) (EC 6.3.5.1). Genes: nadE (BACCAP_00125, A6NPK9)
  deamido-NAD(+) + L-glutamine + ATP + H2O = L-glutamate + AMP + diphosphate + NAD(+) + H(+) [RHEA:24384]

Not placed at a step:
Other members. Genes: sdhA (BACCAP_04442, A6P1S0)

Pathway: NAD(+) biosynthesis (cofactor biosynthesis) in Pseudoflavonifractor capillosus ATCC 29799.
